N-glycan degradation in Akanthomyces lecanii

Class: Glycan metabolism. Proteins placed by automatic annotation (unreviewed entries).

Other members. Genes: LLEC1_02541 (A0A179IF51), LLEC1_06687 (A0A179IHK9), LLEC1_05402 (A0A179IKU2)
